One subsystem of AGORA2 Brachyspira aalborgi PC2022III, a genome-scale metabolic model of Brachyspira aalborgi PC2022III, version 2.01: 8 reactions and 5 genes.

1. acyl-carrier protein synthase, EC 2.7.8.7
   apoprotein + CoA → acyl carrier protein + H+ + adenosine 3,5-bismonophosphate(4-)  (cytosol)
   MetaNetX MNXR81542

2. 2 dehydropantoate 2 reductase, EC 1.1.1.169
   2-Dehydropantoate + H+ + NADPH ⇌ NADP+ + (R)-Pantoate  (cytosol)
   Genes: Brachyspira_aalborgi_PC2022III__.RAST.CDS.1177
   MetaNetX MNXR1788

3. Pantothenate Kinase, EC 2.7.1.33
   ATP + (R)-Pantothenate → D-4-Phosphopantothenate + ADP + H+  (cytosol)
   Genes: Brachyspira_aalborgi_PC2022III__.RAST.CDS.1844
   Rhea 16376; KEGG R03018; MetaNetX MNXR103050

4. Phosphopantothenate-Cysteine Ligase, EC 6.3.2.-, 6.3.2.5
   D-4-Phosphopantothenate + ATP + L-cysteine → N-((R)-4-Phosphopantothenoyl)-L-cysteine + AMP + H+ + Diphosphate  (cytosol)
   Genes: Brachyspira_aalborgi_PC2022III__.RAST.CDS.2159
   Rhea 25159; KEGG R04230; MetaNetX MNXR103120

5. Phosphopantothenoylcysteine Decarboxylase, EC 4.1.1.36
   N-((R)-4-Phosphopantothenoyl)-L-cysteine + H+ → CO2 + Pantetheine 4-phosphate  (cytosol)
   Genes: Brachyspira_aalborgi_PC2022III__.RAST.CDS.2159 and Brachyspira_aalborgi_PC2022III__.RAST.CDS.2159
   Rhea 16796; KEGG R03269; MetaNetX MNXR103098

6. Phosphopantetheine Adenylyltransferase (Ec 2.7.7.3)
   ATP + H+ + Pantetheine 4-phosphate → Dephospho-CoA + Diphosphate  (cytosol)
   Genes: Brachyspira_aalborgi_PC2022III__.RAST.CDS.969
   MetaNetX MNXR4514

7. Dephospho Coenzyme A Kinase, EC 2.7.1.24
   ATP + Dephospho-CoA → ADP + CoA + H+  (cytosol)
   Genes: Brachyspira_aalborgi_PC2022III__.RAST.CDS.1410
   Rhea 18248; KEGG R00130; MetaNetX MNXR97762

8. (R)-4-Phosphopantothenate:L-Cysteine Ligase Ec:6.3.2.5
   D-4-Phosphopantothenate + CTP + L-cysteine → N-((R)-4-Phosphopantothenoyl)-L-cysteine + CMP + H+ + Diphosphate  (cytosol)
   Genes: Brachyspira_aalborgi_PC2022III__.RAST.CDS.2159
   MetaNetX MNXR4400

Genes: Brachyspira_aalborgi_PC2022III__.RAST.CDS.1410, Brachyspira_aalborgi_PC2022III__.RAST.CDS.1177, Brachyspira_aalborgi_PC2022III__.RAST.CDS.1844, Brachyspira_aalborgi_PC2022III__.RAST.CDS.2159, Brachyspira_aalborgi_PC2022III__.RAST.CDS.969

Subsystem: CoA synthesis